MapMan bin: RNA biosynthesis > transcriptional regulation > transcriptional co-regulator (Pirin)
Species: Olea europaea
Database: MapMan bin assignment (PLAZA 5.0)
Identifier: 15.5.54
Parent bin: RNA biosynthesis > transcriptional regulation

Genes assigned to this bin (6):
Oeu034546.1 Oeu034480.1 Oeu034545.1 Oeu019624.1 Oeu029899.1 Oeu053850.1
